# Glutathione metabolism - Synechococcus elongatus PCC 7942 = FACHB-805
KEGG pathway syf00480
Organism: Synechococcus elongatus PCC 7942 = FACHB-805 (Prokaryotes > Bacteria > Cyanobacteriota > Synechococcus)
Derived from the reference map by orthology, which does not show that the pathway is active here.
Class: Metabolism > Metabolism of other amino acids

## Reactions
  gamma-L-Glutamyl-L-cysteine => Glutathione. ATP + gamma-L-Glutamyl-L-cysteine + Glycine <=> ADP + Orthophosphate + Glutathione (R00497, EC 6.3.2.3). Catalysed by glutathione synthase: Synpcc7942_2324.
  5-Oxoproline => L-Glutamate. ATP + 5-Oxoproline + 2 H2O <=> ADP + Orthophosphate + L-Glutamate (R00251, EC 3.5.2.9). Catalysed by 5-oxoprolinase (ATP-hydrolysing): Synpcc7942_2390.
  NADPH + Glutathione disulfide => NADP+ + Glutathione. 2 Glutathione + NADP+ <=> Glutathione disulfide + NADPH + H+ (R00115, EC 1.8.1.7). Catalysed by glutathione reductase (NADPH): Synpcc7942_0842.
  Glutathione => Glutathione disulfide. Hydrogen peroxide + 2 Glutathione <=> Glutathione disulfide + 2 H2O (R00274, EC 1.11.1.9). Catalysed by glutathione peroxidase: Synpcc7942_1214.
  Glutathione => Cys-Gly + L-Glutamate. Glutathione + H2O <=> Cys-Gly + L-Glutamate (R00494, EC 3.4.19.13). Catalysed by gamma-glutamyltranspeptidase / glutathione hydrolase: Synpcc7942_B2624, Synpcc7942_0185.
  Cys-Gly => Glycine + L-Cysteine. Cys-Gly + H2O <=> L-Cysteine + Glycine (R00899, EC 3.4.11.1, 3.4.11.2). Catalysed by leucyl aminopeptidase: Synpcc7942_1190; aminopeptidase N: Synpcc7942_1136.
  Glutathione + L-Amino acid => (5-L-Glutamyl)-L-amino acid + Cys-Gly. Glutathione + L-Amino acid <=> Cys-Gly + (5-L-Glutamyl)-L-amino acid (R01262, EC 2.3.2.2). Catalysed by gamma-glutamyltranspeptidase / glutathione hydrolase: Synpcc7942_B2624, Synpcc7942_0185.
  RX + Glutathione => R-S-Glutathione. RX + Glutathione <=> Halide + R-S-Glutathione (R03522, EC 2.5.1.18). Catalysed by glutathione S-transferase: Synpcc7942_1256, Synpcc7942_0771, Synpcc7942_0788, Synpcc7942_2139, Synpcc7942_0421.
  R-S-Glutathione => R-S-Cysteinylglycine + L-Glutamate. R-S-Glutathione + H2O <=> R-S-Cysteinylglycine + L-Glutamate (R03916, EC 2.3.2.2). Catalysed by gamma-glutamyltranspeptidase / glutathione hydrolase: Synpcc7942_B2624, Synpcc7942_0185.
  R-S-Cysteinylglycine => S-Substituted L-cysteine + Glycine. R-S-Cysteinylglycine + H2O <=> S-Substituted L-cysteine + Glycine (R04951, EC 3.4.11.1, 3.4.11.2). Catalysed by leucyl aminopeptidase: Synpcc7942_1190; aminopeptidase N: Synpcc7942_1136.
  Glutathione <=> Cys-Gly + 5-Oxoproline (R11861, EC 4.3.2.7). Catalysed by glutathione-specific gamma-glutamylcyclotransferase: Synpcc7942_1135.
  NADP+ => NADPH. Isocitrate + NADP+ <=> 2-Oxoglutarate + CO2 + NADPH + H+ (R00267, EC 1.1.1.42). Catalysed by isocitrate dehydrogenase: Synpcc7942_1719.
  NADP+ => NADPH. 6-Phospho-D-gluconate + NADP+ <=> D-Ribulose 5-phosphate + CO2 + NADPH + H+ (R01528, EC 1.1.1.44). Catalysed by 6-phosphogluconate dehydrogenase: Synpcc7942_0039.
  NADP+ => NADPH. beta-D-Glucose 6-phosphate + NADP+ <=> D-Glucono-1,5-lactone 6-phosphate + NADPH + H+ (R02736, EC 1.1.1.363, 1.1.1.49). Catalysed by glucose-6-phosphate 1-dehydrogenase: Synpcc7942_2334.
  Putrescine => Spermidine. S-Adenosylmethioninamine + Putrescine <=> 5'-Methylthioadenosine + Spermidine (R01920, EC 2.5.1.16). Catalysed by spermidine synthase: Synpcc7942_0628.
  Cadaverine => Aminopropylcadaverine. S-Adenosylmethioninamine + Cadaverine <=> 5'-Methylthioadenosine + Aminopropylcadaverine (R08359, EC 2.5.1.16). Catalysed by spermidine synthase: Synpcc7942_0628.
